AMP biosynthesis via salvage pathway in Pseudonocardia hydrocarbonoxydans

Class: Purine metabolism. Proteins placed by automatic annotation (unreviewed entries).

Sub-pathway: AMP from ADP
Step 1 of 1: adenylate kinase (EC 2.7.4.3). Genes: adk (PHY01_26330, A0A4Y3WQJ4)
  AMP + ATP = 2 ADP [RHEA:12973]

Sub-pathway: AMP from adenine
Step 1 of 1: adenine phosphoribosyltransferase (EC 2.4.2.7). Genes: apt (PHY01_00820, A0A4Y3WIS7)
  AMP + diphosphate = 5-phospho-alpha-D-ribose 1-diphosphate + adenine [RHEA:16609]
